# Coenzyme metabolism > chlorophyll metabolism > chlorophyll biosynthesis > protochlorophyllide oxidoreductase (POR) activities

Organism: Chenopodium quinoa
Source: MapMan bin assignment (PLAZA 5.0)

Coenzyme metabolism > chlorophyll metabolism > chlorophyll biosynthesis > protochlorophyllide oxidoreductase (POR) activities > light-dependent POR (2):
AUR62037335, AUR62042480

Coenzyme metabolism > chlorophyll metabolism > chlorophyll biosynthesis > protochlorophyllide oxidoreductase (POR) activities > light-dependent POR chaperone (CPP1) (3):
AUR62007653, AUR62032163, AUR62036921

Identifier: 7.13.1.4
Parent bin: Coenzyme metabolism > chlorophyll metabolism > chlorophyll biosynthesis
Child terms with annotated genes: Coenzyme metabolism > chlorophyll metabolism > chlorophyll biosynthesis > protochlorophyllide oxidoreductase (POR) activities > light-dependent POR (2); Coenzyme metabolism > chlorophyll metabolism > chlorophyll biosynthesis > protochlorophyllide oxidoreductase (POR) activities > light-dependent POR chaperone (CPP1) (3)
